Organism: Corynebacterium glutamicum ATCC 13032, genome GCF_000011325.1 (Actinomycetota); 21 of 26 orthologous groups of one pathway present.

- AlaS, Alanyl-tRNA synthetase (COG0013; EC 6.1.1.7): CGL_RS08160 (WP_011014496.1, 888 aa)
- ArgS, Arginyl-tRNA synthetase (COG0018; EC 6.1.1.19): CGL_RS05880 (WP_011014179.1, 550 aa)
- AspS, Aspartyl-tRNA synthetase (COG0173; EC 6.1.1.12): CGL_RS08175 (WP_011014498.1, 608 aa)
- CysS, Cysteinyl-tRNA synthetase (COG0215; EC 6.1.1.16): CGL_RS07585 (WP_011014417.1, 420 aa), CGL_RS13180 (WP_011015271.1, 460 aa)
- GatA, Asp-tRNAAsn/Glu-tRNAGln amidotransferase A subunit or related amidase (COG0154; EC 6.3.5.7): CGL_RS06215 (WP_011014228.1, 497 aa), CGL_RS14435 (WP_011266027.1, 379 aa)
- GatB, Asp-tRNAAsn/Glu-tRNAGln amidotransferase B subunit (COG0064): CGL_RS06275 (WP_011014238.1, 501 aa)
- GatC, Asp-tRNAAsn/Glu-tRNAGln amidotransferase C subunit (COG0721): CGL_RS06210 (WP_003854761.1, 99 aa)
- GRS1, Glycyl-tRNA synthetase (COG0423; EC 6.1.1.14): CGL_RS11295 (WP_003857047.1, 461 aa)
- HisS, Histidyl-tRNA synthetase (COG0124; EC 6.1.1.21): CGL_RS08230 (WP_011014509.1, 429 aa)
- IleS, Isoleucyl-tRNA synthetase (COG0060; EC 6.1.1.5): CGL_RS10665 (WP_011014916.1, 1054 aa)
- LeuS, Leucyl-tRNA synthetase (COG0495; EC 6.1.1.4): CGL_RS15035 (WP_011015573.1, 952 aa)
- LysU, Lysyl-tRNA synthetase (class II) (COG1190; EC 6.1.1.6): CGL_RS13395 (WP_011015310.1, 526 aa)
- MetG, Methionyl-tRNA synthetase (COG0143; EC 6.1.1.10): CGL_RS04485 (WP_011013952.1, 610 aa)
- PheS, Phenylalanyl-tRNA synthetase alpha subunit (COG0016; EC 6.1.1.20): CGL_RS06940 (WP_011897202.1, 353 aa)
- PheT, Phenylalanyl-tRNA synthetase beta subunit (COG0072; EC 6.1.1.20): CGL_RS06945 (WP_011014330.1, 835 aa)
- ProS, Prolyl-tRNA synthetase (COG0442; EC 6.1.1.15): CGL_RS09920 (WP_003857500.1, 588 aa)
- SerS, Seryl-tRNA synthetase (COG0172; EC 6.1.1.11): CGL_RS14405 (WP_003857828.1, 422 aa)
- TrpS, Tryptophanyl-tRNA synthetase (COG0180; EC 6.1.1.2): CGL_RS03380 (WP_011013808.1, 345 aa)
- TyrS, Tyrosyl-tRNA synthetase (COG0162; EC 6.1.1.1): CGL_RS07025 (WP_011014341.1, 420 aa)
- ThrS, Threonyl-tRNA synthetase (COG0441; EC 6.1.1.3): CGL_RS08340 (WP_011014525.1, 686 aa)
- ValS, Valyl-tRNA synthetase (COG0525; EC 6.1.1.9): CGL_RS11780 (WP_011015075.1, 903 aa)
Not found in this genome: AsnS (COG0017), GlyS (COG0751), GlyQ (COG0752), LysS (COG1384), SepRS (COG2024)

Pathway or system: Aminoacyl-tRNA synthetases.
